A KEGG organism pathway
Organism: Blautia liquoris (Prokaryotes > Bacteria > Clostridia > Blautia)
Derived from the reference map by orthology, which does not show that the pathway is active here.
Only part of this genome's gene assignments is listed here.

Genes
- ligA (INP51_09490): NAD-dependent DNA ligase LigA [K01972; EC 6.5.1.2]
- polA (INP51_05755): DNA polymerase I [K02335; EC 2.7.7.7]
- INP51_05740: ATP-dependent helicase [K03657; EC 5.6.2.4]
- pcrA (INP51_08950): DNA helicase PcrA [K03657; EC 5.6.2.4]
- INP51_14200: AAA family ATPase [K03657; EC 5.6.2.4]
- uvrA (INP51_03710): excinuclease ABC subunit UvrA [K03701]
- uvrB (INP51_02195): excinuclease ABC subunit UvrB [K03702]
- uvrC (INP51_00830): excinuclease ABC subunit UvrC [K03703]
- mfd (INP51_15500): transcription-repair coupling factor [K03723; EC 5.6.2.4]
- INP51_14345: ATP-dependent DNA helicase [K10844; EC 5.6.2.3]

Name of this pathway: Nucleotide excision repair - Blautia liquoris
KEGG pathway bliq03420
Class: Genetic Information Processing > Replication and repair

Nucleotide excision repair (NER) is a mechanism to recognize and repair bulky DNA damage caused by compounds, environmental carcinogens, and exposure to UV-light. In humans hereditary defects in the NER pathway are linked to at least three diseases: xeroderma pigmentosum (XP), Cockayne syndrome (CS), and trichothiodystrophy (TTD). The repair of damaged DNA involves at least 30 polypeptides within two different sub-pathways of NER known as transcription-coupled repair (TCR-NER) and global genome repair (GGR-NER). TCR refers to the expedited repair of lesions located in the actively transcribed strand of genes by RNA polymerase II (RNAP II). In GGR-NER the first step of damage recognition involves XPC-hHR23B complex together with XPE complex (in prokaryotes, uvrAB complex). The following steps of GGR-NER and TCR-NER are similar.
